DTDP-L-rhamnose biosynthesis in Chlorobaculum parvum NCIB 8327

Class: Carbohydrate biosynthesis. Proteins placed by automatic annotation (unreviewed entries).

Member: dTDP-4-dehydrorhamnose 3,5-epimerase (EC 5.1.3.13). Genes: Cpar_1731 (B3QQC0)
  dTDP-4-dehydro-6-deoxy-alpha-D-glucose = dTDP-4-dehydro-beta-L-rhamnose [RHEA:16969]
Member: dTDP-4-dehydrorhamnose reductase (EC 1.1.1.133). Genes: Cpar_1730 (B3QQB9)
  dTDP-beta-L-rhamnose + NADP(+) = dTDP-4-dehydro-beta-L-rhamnose + NADPH + H(+) [RHEA:21796]
